Riboflavin metabolism - Vreelandella alkaliphila
KEGG pathway halk00740
Organism: Vreelandella alkaliphila (Prokaryotes > Bacteria > other Gammaproteobacteria > Vreelandella)
Derived from the reference map by orthology, which does not show that the pathway is active here.
Class: Metabolism > Metabolism of cofactors and vitamins

## Riboflavin biosynthesis, plants and bacteria, GTP => riboflavin/FMN/FAD (module M00125, complete in this genome)
1) GTP => 2,5-Diamino-6-(5-phospho-D-ribosylamino)pyrimidin-4(3H)-one. GTP + 4 H2O <=> Formate + 2,5-Diamino-6-(5-phospho-D-ribosylamino)pyrimidin-4(3H)-one + 2 Orthophosphate (R00425, EC 3.5.4.25). Catalysed by GTP cyclohydrolase II: CUU95_01300, ribA (CUU95_06895); 3,4-dihydroxy 2-butanone 4-phosphate synthase / GTP cyclohydrolase II: ribB (CUU95_12285).
2) 2,5-Diamino-6-(5-phospho-D-ribosylamino)pyrimidin-4(3H)-one => 5-Amino-6-(5'-phosphoribosylamino)uracil. 2,5-Diamino-6-(5-phospho-D-ribosylamino)pyrimidin-4(3H)-one + H2O <=> 5-Amino-6-(5'-phosphoribosylamino)uracil + Ammonia (R03459, EC 3.5.4.26). Catalysed by diaminohydroxyphosphoribosylaminopyrimidine deaminase / 5-amino-6-(5-phosphoribosylamino)uracil reductase: ribD (CUU95_12280).
3) 5-Amino-6-(5'-phosphoribosylamino)uracil => 5-Amino-6-(5'-phospho-D-ribitylamino)uracil. 5-Amino-6-(5'-phospho-D-ribitylamino)uracil + NADP+ <=> 5-Amino-6-(5'-phosphoribosylamino)uracil + NADPH + H+ (R03458, EC 1.1.1.193). Catalysed by diaminohydroxyphosphoribosylaminopyrimidine deaminase / 5-amino-6-(5-phosphoribosylamino)uracil reductase: ribD.
4) 5-Amino-6-(5'-phospho-D-ribitylamino)uracil => 5-Amino-6-(1-D-ribitylamino)uracil. 5-Amino-6-(5'-phospho-D-ribitylamino)uracil + H2O <=> 5-Amino-6-(1-D-ribitylamino)uracil + Orthophosphate (R07280, EC 3.1.3.104). Catalysed by FMN hydrolase / 5-amino-6-(5-phospho-D-ribitylamino)uracil phosphatase: CUU95_06500.
5) New starting compound: D-Ribulose 5-phosphate => L-3,4-Dihydroxybutan-2-one 4-phosphate. D-Ribulose 5-phosphate <=> L-3,4-Dihydroxybutan-2-one 4-phosphate + Formate (R07281, EC 4.1.99.12). Catalysed by 3,4-dihydroxy 2-butanone 4-phosphate synthase / GTP cyclohydrolase II: ribB.
6) 5-Amino-6-(1-D-ribitylamino)uracil + L-3,4-Dihydroxybutan-2-one 4-phosphate => 6,7-Dimethyl-8-(D-ribityl)lumazine. 5-Amino-6-(1-D-ribitylamino)uracil + L-3,4-Dihydroxybutan-2-one 4-phosphate <=> 6,7-Dimethyl-8-(D-ribityl)lumazine + 2 H2O + Orthophosphate (R04457, EC 2.5.1.78). Catalysed by 6,7-dimethyl-8-ribityllumazine synthase: CUU95_08530, CUU95_12290.
7) 6,7-Dimethyl-8-(D-ribityl)lumazine => Riboflavin. 2 6,7-Dimethyl-8-(D-ribityl)lumazine <=> Riboflavin + 5-Amino-6-(1-D-ribitylamino)uracil (R00066, EC 2.5.1.9). Catalysed by riboflavin synthase: CUU95_16205.
8) Riboflavin => FMN. ATP + Riboflavin <=> ADP + FMN (R00549, EC 2.7.1.26). Catalysed by riboflavin kinase / FMN adenylyltransferase: CUU95_08965.
9) FMN => FAD. ATP + FMN <=> Diphosphate + FAD (R00161, EC 2.7.7.2). Catalysed by riboflavin kinase / FMN adenylyltransferase: CUU95_08965.

## Further reactions
FMN => Riboflavin. FMN + H2O <=> Riboflavin + Orthophosphate (R00548, EC 3.1.3.102). Catalysed by FMN hydrolase / 5-amino-6-(5-phospho-D-ribitylamino)uracil phosphatase: CUU95_06500.
Reduced FMN => Dimethylbenzimidazole. Reduced FMN + Oxygen <=> Dimethylbenzimidazole + D-Erythrose 4-phosphate + H2O (R09083, EC 1.13.11.79). Catalysed by 5,6-dimethylbenzimidazole synthase: bluB (CUU95_11285).
Dimethylallyl phosphate + Reduced FMN => Prenylated FMNH2. Dimethylallyl phosphate + Reduced FMN <=> Prenylated FMNH2 + Orthophosphate (R11225, EC 2.5.1.129). Catalysed by flavin prenyltransferase: CUU95_16675.
FMN => Reduced FMN. Reduced FMN + NADP+ <=> FMN + NADPH + H+ (R05706, EC 1.5.1.38). Catalysed by FMN reductase (NADPH): CUU95_11445.
Dimethylallyl diphosphate => Dimethylallyl phosphate. Dimethylallyl diphosphate + H2O <=> Dimethylallyl phosphate + Orthophosphate (R12896, EC 3.6.1.-). Catalysed by ADP-ribose diphosphatase: nudF (CUU95_12995).
Prenol => Dimethylallyl phosphate. Prenol + ATP <=> Dimethylallyl phosphate + ADP (R12897, EC 2.7.1.-). Catalysed by hydroxyethylthiazole kinase: CUU95_04805.

## Modules complete in this genome
Riboflavin biosynthesis, plants and bacteria, GTP => riboflavin/FMN/FAD (M00125)
